Organism: Olea europaea var. sylvestris
Source: Oeuropaea_sylvestrisCyc enzyme list, placed on PMN pathways by enzyme name (computationally predicted pathway/genome database)

Reactions in order:
1. geranyl diphosphate => (+)-bornyl-diphosphate (EC 5.5.1.8)
   no enzyme is linked to this step in the database
2. (+)-bornyl-diphosphate + H2O => (+)-borneol + diphosphate (EC 3.1.3)
   no enzyme is linked to this step in the database
3. (+)-borneol + NAD+ => (+)-camphor + NADH + H+ (EC 1.1.1.198)
   enzyme: (+)-borneol dehydrogenase, encoded by Oeu024218.1, Oeu009055.1, Oeu017700.1, Oeu017703.1, Oeu017698.1, Oeu009320.2, Oeu002295.1, Oeu009057.1, Oeu009065.1, Oeu009069.1, Oeu009058.1, Oeu009062.1, Oeu009063.1, Oeu009071.1

Genes (14): Oeu024218.1, Oeu009055.1, Oeu017700.1, Oeu017703.1, Oeu017698.1, Oeu009320.2, Oeu002295.1, Oeu009057.1, Oeu009065.1, Oeu009069.1, Oeu009058.1, Oeu009062.1, Oeu009063.1, Oeu009071.1

This is the pathway (+)-camphor biosynthesis

Identifier: PWY-6990
Synonyms: (R)-camphor biosynthesis
Pathway class: Camphor Biosynthesis
Linked pathways: geranyl diphosphate -> geranyl diphosphate biosynthesis
Evidence in the reference record: computational

Summary (from the reference record of this pathway):
Camphor is a bicyclic monoterpene with a characteristic pungent odor and taste. Two enantiomers occur naturally - (+)-camphor, which is produced by several trees, including the camphor tree (Cinnamomum camphora), and (-)-camphor, which is found in essential oils of several plants (see (-)-camphor biosynthesis). (+)-camphor is one of the major components of the volatile oil of sage (Salvia officinalis), where it appears to function as a phytotoxin inhibiting the growth of competing grasses. Immature sage leaves synthesize and accumulate camphor most rapidly, and the camphor content of the leaves increases as they expand [PMID 16661761]. The first proposal for a pathway for (+)-camphor biosynthesis suggested that neryl diphosphate was converted to (+)-borneol, which was then dehydrogenated to camphor [PMID 10906]. Subsequent studies showed that a cyclic pyrophosphate intermediate was involved [PMID 921300] and that the preferred precursor was geranyl diphosphate, rather than neryl diphosphate [PMID 42356], leading to the pathway described here. The first pathway enzyme to be partially purifed and characterized was (+)-borneol dehydrogenase, which catalyzes the last step in the pathway [PMID 677891]. This was followed by a partial purification of (+)-bornyl-diphosphate diphosphatase [PMID 42357] and (+)-bornyl diphosphate synthase [PMID 42356, 9614092].
